Pyridoxal 5'-phosphate biosynthesis in Streptomyces violaceusniger

Class: Cofactor biosynthesis. Proteins placed by automatic annotation (unreviewed entries).

Member: pyridoxal 5'-phosphate synthase (glutamine hydrolyzing) (EC 4.3.3.6). Genes: pdxS (SVIO_086780, A0A4D4LAA5)
  aldehydo-D-ribose 5-phosphate + D-glyceraldehyde 3-phosphate + L-glutamine = pyridoxal 5'-phosphate + L-glutamate + phosphate + 3 H2O + H(+) [RHEA:31507]
